S-adenosyl-L-methionine biosynthesis in Perca fluviatilis

Class: Amino-acid biosynthesis. Proteins placed by automatic annotation (unreviewed entries).

Sub-pathway: S-adenosyl-L-methionine from L-methionine
Step 1 of 1: methionine adenosyltransferase (EC 2.5.1.6). Genes: PFLUV_G00239930 (A0A6A5DP64), PFLUV_G00201200 (A0A6A5E4V7), PFLUV_G00204970 (A0A6A5EFQ2), PFLUV_G00223050 (A0A6A5EI91), PFLUV_G00070700 (A0A6A5FGY3)
  L-methionine + ATP + H2O = S-adenosyl-L-methionine + phosphate + diphosphate [RHEA:21080]

Not placed at a step:
Other members. Genes: PFLUV_G00185340 (A0A6A5EGL7)
